5-methoxycarbonylmethyl-2-thiouridine-tRNA biosynthesis in Drechmeria coniospora

Class: tRNA modification. Proteins placed by automatic annotation (unreviewed entries).

Member: molybdopterin synthase sulfurtransferase (EC 2.8.1.11); molybdopterin-synthase adenylyltransferase (EC 2.7.7.80). Genes: uba4 (DCS_00155, A0A151GPM7)
  [molybdopterin-synthase sulfur-carrier protein]-C-terminal Gly-Gly-AMP + S-sulfanyl-L-cysteinyl-[cysteine desulfurase] + AH2 = [molybdopterin-synthase sulfur-carrier protein]-C-terminal-Gly-aminoethanethioate + L-cysteinyl-[cysteine desulfurase] + A + AMP + 2 H(+) [RHEA:48612]
  [molybdopterin-synthase sulfur-carrier protein]-C-terminal Gly-Gly + ATP + H(+) = [molybdopterin-synthase sulfur-carrier protein]-C-terminal Gly-Gly-AMP + diphosphate [RHEA:43616]
Member: tRNA carboxymethyluridine synthase (EC 2.3.1.311). Genes: DCS_04129 (A0A151GJC9)
  uridine(34) in tRNA + acetyl-CoA + S-adenosyl-L-methionine + H2O = 5-(carboxymethyl)uridine(34) in tRNA + 5'-deoxyadenosine + L-methionine + CoA + 2 H(+) [RHEA:61020]
Other members. Genes: NCS6 (DCS_07129, A0A151GDJ2), DCS_07831 (A0A151GFM2), NCS2 (DCS_03691, A0A151GHZ2), DCS_05432 (A0A151GMS6), DCS_05749 (A0A151GP10), DCS_00906 (A0A151GRY5), DCS_02785 (A0A151GX80)
